Pathway: Chlorocyclohexane and chlorobenzene degradation - Pseudobacter ginsenosidimutans
KEGG pathway pgo00361
Organism: Pseudobacter ginsenosidimutans (Prokaryotes > Bacteria > Bacteroidota > Pseudobacter)
The steps and any description are KEGG's general ones. This genome's genes are matched to them by orthology.
Class: Metabolism > Xenobiotics biodegradation and metabolism

Reactions:
  4-Chlorocatechol => 5-Chloro-2-hydroxymuconic semialdehyde. 4-Chlorocatechol + Oxygen <=> 5-Chloro-2-hydroxymuconic semialdehyde (R05406, EC 1.13.11.2). Catalysed by catechol 2,3-dioxygenase: FSB84_19335.
